Ubiquinone biosynthesis in Brenthis ino

Class: Cofactor biosynthesis. Proteins placed by automatic annotation (unreviewed entries).

Other members. Genes: BINO364_LOCUS8392 (A0A8J9UP26), BINO364_LOCUS12956 (A0A8J9VUK2), BINO364_LOCUS14705 (A0A8J9W953)
